Gene set: KEGG_MOLECULAR_CHAPERONE_HTPG
Species: Populus trichocarpa
Database: PlantGSEA
Description: molecular chaperone HtpG

Genes (6):
Potri.006G002800, Potri.001G466000, Potri.016G003400, Potri.017G146600, Potri.004G073600, Potri.001G286700
